Organism: Mediterraneibacter torques. Proteins placed by automatic annotation (unreviewed entries).

Sub-pathway: GMP from XMP (L-Gln route)
Step 1 of 1: GMP synthase (glutamine-hydrolyzing) (EC 6.3.5.2). Genes: guaA_1 (RTSSTS7063_02058, A0A173VQW4)
  XMP + L-glutamine + ATP + H2O = GMP + L-glutamate + AMP + diphosphate + 2 H(+) [RHEA:11680]

Not placed at a step:
Other members. Genes: guaA_2 (RTSSTS7063_02710, A0A564UN08)

Pathway: GMP biosynthesis (purine metabolism) in Mediterraneibacter torques.
